Clusters of the STRING functional association network
Organism: Nicotiana tabacum
Each line gives the genes, then the name.

LOC107788301, LOC107788302, LOC107789482, LOC107791137, LOC107810973, LOC107811633, LOC107819360, LOC107819358, LOC107832266, AOX2, SAMT, SABP2 -> Mixed, incl. Serine hydrolase FSH, and Oligopeptidase activity
LOC107789482, LOC107791137, LOC107832266, SAMT, SABP2 -> Oligopeptidase activity, and Systemic acquired resistance, salicylic acid mediated signaling pathway
LOC107759996, LOC107762710, LOC107765600, LOC107769165, LOC107772049, LOC107778100, LOC107778789, LOC107782468, LOC107787913, LOC107793632, LOC107795383, LOC107795463, LOC107799145, LOC107804930, LOC107830619, LOC107830622 -> Vegetative storage protein/acid phosphatase, and Pyroglutamyl-peptidase activity
LOC107759996, LOC107762710, LOC107765600, LOC107769165, LOC107778100, LOC107778789, LOC107782468, LOC107787913, LOC107795383, LOC107795463, LOC107799145 -> Pyroglutamyl-peptidase activity, and Acid phosphatase, plant
LOC107765600, LOC107778789, LOC107782468, LOC107795383, LOC107795463, LOC107799145 -> Pyroglutamyl-peptidase activity, and Golgi pH regulator, conserved domain
LOC107774414, LOC107778466, LOC107802831, LOC107821261, LOC107822118 -> Response to monoamine, and 3-tyrosyl-DNA phosphodiesterase activity
MLO2, LOC107759998, LOC107762483, LOC107762980, LOC107766569, LOC107768712, LOC107768692, LOC107769286, LOC107770482, LOC107771218, LOC107772081, LOC107772473, LOC107772572, LOC107775083, LOC107778313, LOC107778581, LOC107779682, LOC107780297, LOC107786745, LOC107788690, LOC107789065, LOC107791389, LOC107792678, LOC107796480, LOC107797071, LOC107797469, LOC107799520, LOC107799519, LOC107800037, LOC107800716, LOC107802135, LOC107804809, LOC107804814, LOC107806211, LOC107808036, LOC107809181, LOC107809537, LOC107811224, LOC107812610, LOC107814810, LOC107818278, LOC107820387, LOC107820294, LOC107823005, LOC107824162, LOC107825304, LOC107827915, LOC107827903, LOC107827916, LOC107827917, LOC107828285, LOC107831136, RBCMT, NtCaM10 -> Peptidase S10, serine carboxypeptidase, and Beta-galactosidase, beta-sandwich domain
LOC107759998, LOC107762483, LOC107762980, LOC107766569, LOC107768712, LOC107768692, LOC107769286, LOC107770482, LOC107772081, LOC107772473, LOC107772572, LOC107775083, LOC107778313, LOC107778581, LOC107779682, LOC107780297, LOC107786745, LOC107789065, LOC107792678, LOC107796480, LOC107797071, LOC107797469, LOC107799519, LOC107800037, LOC107800716, LOC107802135, LOC107804809, LOC107804814, LOC107806211, LOC107809181, LOC107809537, LOC107811224, LOC107812610, LOC107818278, LOC107820294, LOC107823005, LOC107824162, LOC107827915, LOC107827903, LOC107827916, LOC107828285, LOC107831136 -> Serine carboxypeptidase, and Galactose binding lectin domain
LOC107768712, LOC107768692, LOC107769286, LOC107770482, LOC107772081, LOC107772473, LOC107772572, LOC107775083, LOC107778313, LOC107778581, LOC107779682, LOC107780297, LOC107786745, LOC107789065, LOC107792678, LOC107796480, LOC107797071, LOC107804809, LOC107804814, LOC107806211, LOC107809181, LOC107809537, LOC107811224, LOC107812610, LOC107818278, LOC107823005, LOC107824162, LOC107827915, LOC107827903, LOC107827916, LOC107828285, LOC107831136 -> Serine carboxypeptidase, and Beta-galactosidase, beta-sandwich domain
LOC107768712, LOC107768692, LOC107769286, LOC107770482, LOC107772081, LOC107772473, LOC107772572, LOC107775083, LOC107778313, LOC107779682, LOC107780297, LOC107786745, LOC107789065, LOC107792678, LOC107796480, LOC107804814, LOC107806211, LOC107809181, LOC107809537, LOC107811224, LOC107818278, LOC107823005, LOC107824162, LOC107827915, LOC107827903, LOC107827916, LOC107831136 -> Serine carboxypeptidase
LOC107769286, LOC107772081, LOC107772473, LOC107772572, LOC107775083, LOC107778313, LOC107779682, LOC107780297, LOC107786745, LOC107789065, LOC107792678, LOC107796480, LOC107804814, LOC107809181, LOC107809537, LOC107818278, LOC107823005, LOC107824162, LOC107827915, LOC107827916, LOC107831136 -> Serine carboxypeptidase
LOC107769286, LOC107772081, LOC107772473, LOC107772572, LOC107775083, LOC107778313, LOC107779682, LOC107792678, LOC107796480, LOC107804814, LOC107809537, LOC107823005, LOC107824162, LOC107827915, LOC107827916, LOC107831136 -> Serine carboxypeptidase
LOC107772081, LOC107772473, LOC107775083, LOC107779682, LOC107792678, LOC107809537, LOC107823005, LOC107824162, LOC107827915, LOC107827916 -> Serine carboxypeptidase
LOC107772081, LOC107775083, LOC107792678, LOC107823005, LOC107827916 -> Serine carboxypeptidase
LOC107769286, LOC107772572, LOC107796480, LOC107804814, LOC107831136 -> Serine carboxypeptidase
LOC107768712, LOC107768692, LOC107770482, LOC107806211, LOC107811224, LOC107827903 -> Beta-galactosidase jelly roll domain, and Serine carboxypeptidases, histidine active site
MLO2, LOC107771218, LOC107788690, LOC107791389, LOC107799520, LOC107808036, LOC107814810, LOC107820387, LOC107825304, LOC107827917, RBCMT, NtCaM10 -> Mixed, incl. Serine carboxypeptidase, serine active site, and RBCMT, SET domain
MLO2, LOC107771218, LOC107799520, LOC107827917, RBCMT, NtCaM10 -> RBCMT, SET domain, and Serine carboxypeptidase
LOC107761312, LOC107763660, LOC107770114, LOC107774762, LOC107779266, LOC107788590, LOC107791267, LOC107792895, LOC107801305, LOC107813367, LOC107823434 -> Mixed, incl. D-galactoside/L-rhamnose binding SUEL lectin domain superfamily, and Receptor-like protein kinase ANXUR1-like
LOC107788590, LOC107791267, LOC107792895, LOC107801305, LOC107823434 -> Galactose binding lectin domain, and Expansin
LOC107762664, LOC107772694, LOC107800224, LOC107806343, LOC107812139 -> Mixed, incl. Snu114, GTP-binding domain, and Mitosis protein DIM1
LOC107770994, LOC107772517, LOC107777130, LOC107781223, LOC107799026, LOC107805615, LOC107815462 -> Mixed, incl. Response to silver ion, and Beta-galactosidase jelly roll domain
LOC107759024, LOC107759062, LOC107761571, LOC107763309, LOC107779098, LOC107787065, LOC107797473, LOC107802971, LOC107817712, LOC107827323, LOC107829187 -> Pirin, and Response to nickel cation
LOC107759062, LOC107763309, LOC107779098, LOC107787065, LOC107802971, LOC107817712 -> Pirin, and Serine carboxypeptidase
LOC107760094, LOC107760096, LOC107761611, LOC107762206, LOC107762733, LOC107763175, LOC107763758, LOC107764715, LOC107768106, LOC107768101, LOC107768105, LOC107787088, LOC107788619, LOC107789493, LOC107794424, LOC107794443, LOC107795624, LOC107796698, LOC107798366, LOC107798365, LOC107798818, LOC107802751, LOC107809247, LOC107814120, LOC107814969, LOC107817982, LOC107820782, LOC107822120, LOC107824230, LOC107825725, LOC107826088, LOC107831072, LOC107832135 -> Mixed, incl. Pepsin-like domain, plant, and Fatty acid transmembrane transporter activity
LOC107760094, LOC107761611, LOC107762206, LOC107762733, LOC107763175, LOC107764715, LOC107768106, LOC107768101, LOC107768105, LOC107787088, LOC107788619, LOC107789493, LOC107794443, LOC107795624, LOC107798366, LOC107798365, LOC107798818, LOC107809247, LOC107814120, LOC107814969, LOC107820782, LOC107824230, LOC107826088, LOC107831072, LOC107832135 -> Mixed, incl. Pepsin-like domain, plant, and Fatty acid transmembrane transporter activity
LOC107761611, LOC107762206, LOC107762733, LOC107768106, LOC107768105, LOC107787088, LOC107788619, LOC107789493, LOC107794443, LOC107795624, LOC107798366, LOC107798365, LOC107798818, LOC107809247, LOC107814969, LOC107826088, LOC107831072, LOC107832135 -> Mixed, incl. Pepsin-like domain, plant, and Transmembrane proteins 14C
LOC107768106, LOC107794443, LOC107798366, LOC107809247, LOC107831072 -> Mixed, incl. Transmembrane proteins 14C, and Positive regulation of brassinosteroid mediated signaling pathway
LOC107762206, LOC107762733, LOC107788619, LOC107789493, LOC107795624 -> Mixed, incl. Transmembrane proteins 14C, and Positive regulation of brassinosteroid mediated signaling pathway
LOC107760096, LOC107763758, LOC107794424, LOC107817982, LOC107822120 -> Multicellular organismal movement, and Very-long-chain 3-ketoacyl-CoA synthase activity
LOC107767583, LOC107768401, LOC107774114, LOC107774944, LOC107775750, LOC107777134, LOC107781006, LOC107788225, LOC107789201, LOC107792458, LOC107794809, LOC107801245, LOC107805799, LOC107810397, LOC107811175, LOC107813068, LOC107818329, LOC107819091, LOC107822918, LOC107828625, LOC107829025, LOC107829824, LOC107830267, LOC107831326, LOC107831847, LOC107763725 -> Mixed, incl. Phosphatidylinositol 3- and 4-kinase, and Stress-associated endoplasmic reticulum protein
LOC107767583, LOC107768401, LOC107774944, LOC107775750, LOC107781006, LOC107788225, LOC107789201, LOC107792458, LOC107794809, LOC107801245, LOC107810397, LOC107813068, LOC107818329, LOC107828625, LOC107831326, LOC107831847 -> Mixed, incl. Phosphatidylinositol 3- and 4-kinase, and Mon2, C-terminal
LOC107768401, LOC107774944, LOC107789201, LOC107792458, LOC107801245, LOC107818329 -> Mixed, incl. Phosphatidylinositol 3- and 4-kinase, and Pepsin-like domain
LOC107773820, LOC107786868, LOC107793192, LOC107815942, LOC107826367 -> U5 snRNA binding, and Mitosis protein DIM1
LOC107781006, LOC107788225, LOC107810397, LOC107813068, LOC107831326, LOC107831847 -> Mixed, incl. Mon2, C-terminal, and Phosphatidylinositol 3- and 4-kinase
LOC107774114, LOC107777134, LOC107805799, LOC107811175, LOC107822918, LOC107829824 -> Mixed, incl. Stress-associated endoplasmic reticulum protein, and GPI-anchored protein At5g19230-like
LOC107782443, LOC107782495, LOC107787735, LOC107797050, LOC107817936 -> Regulation of catalase activity, and Cytosol to endoplasmic reticulum transport
LOC107761401, LOC107762794, LOC107762848, LOC107762850, LOC107764778, LOC107765277, LOC107772612, LOC107773627, LOC107775701, LOC107777505, LOC107779737, LOC107782203, LOC107783980, LOC107783843, LOC107784457, LOC107784724, LOC107785037, LOC107785397, LOC107788160, LOC107790698, LOC107791040, LOC107791181, LOC107793122, LOC107796500, LOC107802432, LOC107803257, LOC107805116, LOC107807181, LOC107807221, LOC107810496, LOC107813648, LOC107816975, LOC107822755, LOC107824354, LOC107826992, LOC107829421, LOC107777013 -> Mixed, incl. Dienelactone hydrolase, and TP53 Regulates Transcription of Genes Involved in Cytochrome C Release
LOC107761401, LOC107762794, LOC107762848, LOC107762850, LOC107764778, LOC107765277, LOC107772612, LOC107773627, LOC107777505, LOC107779737, LOC107783843, LOC107784457, LOC107785037, LOC107788160, LOC107790698, LOC107791040, LOC107791181, LOC107793122, LOC107796500, LOC107802432, LOC107803257, LOC107805116, LOC107807181, LOC107807221, LOC107810496, LOC107813648, LOC107816975, LOC107822755, LOC107824354, LOC107826992, LOC107829421, LOC107777013 -> Mixed, incl. Dienelactone hydrolase, and TP53 Regulates Transcription of Genes Involved in Cytochrome C Release
LOC107761401, LOC107762794, LOC107762848, LOC107762850, LOC107764778, LOC107772612, LOC107773627, LOC107777505, LOC107779737, LOC107783843, LOC107788160, LOC107790698, LOC107791181, LOC107802432, LOC107803257, LOC107805116, LOC107807181, LOC107807221, LOC107816975, LOC107824354, LOC107829421, LOC107777013 -> Dienelactone hydrolase, and Mechanosensitive ion channel
